Hedgehog signaling pathway - fly - Bombus vosnesenskii (yellow-faced bumblebee)
KEGG pathway bvk04341
Organism: Bombus vosnesenskii (yellow-faced bumblebee) (Eukaryotes > Animals > Insects > Hymenoptera)
Projected from a reference pathway through KEGG orthologs, so not all of it need apply to this organism.
Class: Environmental Information Processing > Signal transduction

Interactions and regulation (reference wiring, genes placed by orthology)
- Key: -> activation, -| inhibition, => induced expression, =| repressed expression, --- binding, -+- dissociation, ..> indirect effect, -/- lost interaction, ... state change.
- ptc -| smo
- hh --- 117231497 [BOI]
- hh -> ptc (binding/association)
- 117231497 [BOI] --- ptc
- Su(fu) --- ci
- cos --- ci; fu; Pka-C1/117240285 [PKA]; CkIalpha/gish/117230225 [CSNK1E]; 117234091 [GSK3B]
- 117234091 [GSK3B] -> ci (phosphorylation)
- CkIalpha/gish/117230225 [CSNK1E] -> ci (phosphorylation)
- Pka-C1/117240285 [PKA] -> ci (phosphorylation)
- Smurf -> ptc
- fu -| Su(fu)
- fu -> cos; ci (phosphorylation)
- Su(fu) -| ci
- cos --- smo
- CkIalpha/gish/117230225 [CSNK1E] -> smo (phosphorylation)
- Pka-C1/117240285 [PKA] -> smo (phosphorylation)
- Gprk2 -> smo (phosphorylation)
- The complex of slmb + Cul1 + SkpA + Roc1a ubiquitinates ci
- ci =| rdx/117241758 [SPOP]; ptc; 117239127 [BMP4]; 117235827 [EN]/117235835 [EN]
- The complex of Cul3 + rdx/117241758 [SPOP] ubiquitinates ci
- ci => rdx/117241758 [SPOP]; ptc; 117239127 [BMP4]; 117235827 [EN]/117235835 [EN]

Genes
- ptc (117235978): protein patched isoform X1 [K06225]
- smo (117239682): protein smoothened isoform X1 [K06226]
- cos (117238393): kinesin-like protein costa [K06227]
- fu (117233537): serine/threonine-protein kinase fused [K06228; EC 2.7.11.1]
- Pka-C1 (117237748): cAMP-dependent protein kinase catalytic subunit 1 [K04345; EC 2.7.11.11]
- 117240285: cAMP-dependent protein kinase catalytic subunit 1-like [K04345; EC 2.7.11.11]
- CkIalpha (117230515): casein kinase I [K08957; EC 2.7.11.1]
- gish (117236891): casein kinase I isoform X1 [K08958; EC 2.7.11.1]
- 117230225: casein kinase I-like isoform X1 [K08960; EC 2.7.11.1]
- 117234091: protein kinase shaggy-like isoform X1 [K03083; EC 2.7.11.26]
- ci (117240333): transcriptional activator cubitus interruptus isoform X1 [K16799]
- Su(fu) (117230495): suppressor of fused homolog [K06229]
- slmb (117240192): beta-TrCP isoform X1 [K03362]
- Cul1 (117231090): cullin-1 [K03347]
- SkpA (117236933): S-phase kinase-associated protein 1 [K03094]
- Roc1a (117236796): RING-box protein 1A isoform X1 [K03868; EC 2.3.2.32]
- rdx (117230665): speckle-type POZ protein isoform X1 [K10523]
- 117241758: uncharacterized protein LOC117241758 isoform X1 [K10523]
- 117239127: protein decapentaplegic-like [K04662]
- 117235827: segmentation polarity homeobox protein engrailed-like [K09319]
- 117235835: homeobox protein engrailed-1a-like [K09319]
- hh (117230734): sonic hedgehog protein A [K06224]
- rasp (117230192): protein-cysteine N-palmitoyltransferase Rasp isoform X1 [K24678; EC 2.3.1.-]
- 117234826: protein dispatched [K24680]
- 117231497: interference hedgehog-like isoform X1 [K20245]
- Smurf (117231449): E3 ubiquitin-protein ligase SMURF1 isoform X1 [K04678; EC 2.3.2.26]
- Gprk2 (117240269): G protein-coupled receptor kinase 2 [K08291; EC 2.7.11.16]
- Cul3 (117231462): cullin-3 [K03869]
